Jasmonic acid signaling

Organism: Oryza meridionalis
Source: Plant Reactome R-OME-6787011

Inferred computationally, by protein orthology, from the curated rice pathway; names of forms and residue numbers follow that pathway's proteins.

Part of: Hormone signaling, transport, and metabolism

Steps (the source gives no order; links and order are inferred where one step's product is used by another):

Step 1. Nuclear uptake of JAZ
Inputs: JAZ [cytosol]
Outputs: JAZ [nucleoplasm]
Where:
  JAZ = any of OMERI02G04610, OMERI03G05750, OMERI03G05760, OMERI03G18980, OMERI03G26130, OMERI03G17040, OMERI04G23180, OMERI07G02070, OMERI07G18460, OMERI08G12650, OMERI09G07440, OMERI09G09130, OMERI10G05880
Next: step 2, step 8

Step 2. JAZ binds MYC like
Inputs: JAZ + OMERI01G08610
Outputs: JAZ/MYC complex
Takes place in: nucleoplasm
Where:
  JAZ/MYC complex = complex of JAZ, OMERI01G08610
Next: step 3, step 7

Step 3. JAZ/MYC binds NINJA
Inputs: JAZ/MYC complex + OMERI05G22690
Outputs: JAZ/MYC/NINJA complex
Takes place in: nucleoplasm
Where:
  JAZ/MYC/NINJA complex = complex of JAZ/MYC complex, OMERI05G22690
Next: step 4

Step 4. JAZ/MYC/NINJA binds TPL
Inputs: JAZ/MYC/NINJA complex + TPL
Outputs: JAZ/MYC/NINJA/TPL complex
Takes place in: nucleoplasm
Where:
  TPL = any of OMERI01G09700, OMERI08G03930
  JAZ/MYC/NINJA/TPL complex = complex of JAZ/MYC/NINJA complex, TPL
Next: step 5

Step 5. JAZ/MYC/NINJA/TPL binds HDA19
Inputs: JAZ/MYC/NINJA/TPL complex + HDA19 like
Outputs: JAZ/MYC/NINJA/TPL - HDA19
Takes place in: nucleoplasm
Where:
  HDA19 like = any of OMERI02G09820, OMERI02G09860, OMERI06G19730, OMERI08G09730
  JAZ/MYC/NINJA/TPL - HDA19 = complex of JAZ/MYC/NINJA/TPL complex, HDA19 like
Next: step 6

Step 6. MYC induced transcription of JA induced genes
Inputs: OMERI01G08610
Outputs: MYC induced transcription
Takes place in: nucleoplasm
Negative regulators: JAZ/MYC/NINJA/TPL - HDA19

Step 7. Transcription of OsOPR
Inputs: OMERI11G15110
Outputs: Transcription of OsOPR
Takes place in: nucleoplasm
Activators (+): OMERI01G08610
Negative regulators: JAZ/MYC complex

Step 8. SLR1 (Os03g0707600) [cytosol] Transcription repression by SLR1 [nucleoplasm]
Inputs: OMERI03G27970 [cytosol]
Outputs: Transcription repression by SLR1 [nucleoplasm]
Negative regulators: JAZ [nucleoplasm]

Step 9. Jasmonate conjugation
Inputs: (-)-jasmonate + ATP + L-Ile
Outputs: Jasmonyl-isoleucine + AMP + PPi
Takes place in: cytosol
Catalysed by: Jasmonyl-isoleucine synthetase, ligase activity, forming carbon-nitrogen bonds (EC 6.3)
Where:
  L-Ile = L-isoleucine zwitterion
  Jasmonyl-isoleucine = (-)-Jasmonoyl-L-isoleucine
  Jasmonyl-isoleucine synthetase = any of OMERI01G07530, OMERI05G02890, OMERI05G23480, OMERI11G04380
Next: step 10

Step 10. COI1 binds JA-Ile conjugate
Inputs: COI1 [cytosol] + Jasmonyl-isoleucine [cytosol]
Outputs: COI1 bound to JA-Ile [cytoplasm]
Where:
  COI1 = any of OMERI01G34550, OMERI03G10950, OMERI05G16210
  COI1 bound to JA-Ile = complex of jasmonoyl-isoleucine, COI1
  jasmonoyl-isoleucine = (-)-Jasmonoyl-L-isoleucine
Next: step 11

Step 11. Ubiquitination and proteosomal degradation of JAZ
Inputs: JAZ
Takes place in: cytosol
Activators (+): COI1 bound to JA-Ile [cytoplasm]

Step 12. Nuclear uptake of JAV1
Inputs: JAV1 [cytosol]
Outputs: JAV1 [nucleoplasm]
Where:
  JAV1 = any of OMERI02G06350, OMERI01G36620, OMERI07G23450, OMERI09G06010
Next: step 13

Step 13. JAV1 binds WRKY
Inputs: JAV1 + WRKY
Outputs: JAV1 - WRKY
Takes place in: nucleoplasm
Where:
  WRKY = any of OMERI01G09260, OMERI01G32840, OMERI01G26280, OMERI03G30860, OMERI11G01570, OMERI05G10380, OMERI04G20100, OMERI08G11390, OMERI02G07060, OMERI11G11600, OMERI03G14670
  JAV1 - WRKY = complex of JAV1, WRKY

Step 14. Ubiquitination and proteosomal degradation of JAV1
Inputs: JAV1
Takes place in: cytosol

Step 15. EIN3/EILI [cytosol] EIN3/EIL1 induced transcription [nucleoplasm]
Inputs: EIN3/EILI [cytosol]
Outputs: EIN3/EIL1 induced transcription [nucleoplasm]
Where:
  EIN3/EILI = any of OMERI09G11470, OMERI03G14140, OMERI07G23380, OMERI08G16770

Step 16. Transcription of PDF 2.1 like
Outputs: PDF 2.1 Like
Takes place in: nucleoplasm
Activators (+): ORA59/ERF Like
Where:
  PDF 2.1 Like = any of OMERI03G02270, OMERI04G03360
  ORA59/ERF Like = any of OMERI03G15490, OMERI03G03710

Step 17. ORA59/ERF Like [nucleoplasm] upregulation of ERF [nucleoplasm]
Inputs: ORA59/ERF Like
Outputs: upregulation of ERF
Takes place in: nucleoplasm
Activators (+): EIN3/EILI [cytosol]

Genes (54): OMERI01G07530, OMERI01G08610, OMERI01G09260, OMERI01G09700, OMERI01G26280, OMERI01G32840, OMERI01G34550, OMERI01G36620, OMERI02G04610, OMERI02G06350, OMERI02G07060, OMERI02G09820, OMERI02G09860, OMERI03G02270, OMERI03G03710, OMERI03G05750, OMERI03G05760, OMERI03G10950, OMERI03G14140, OMERI03G14670, OMERI03G15490, OMERI03G17040, OMERI03G18980, OMERI03G26130, OMERI03G27970, OMERI03G30860, OMERI04G03360, OMERI04G20100, OMERI04G23180, OMERI05G02890, OMERI05G10380, OMERI05G16210, OMERI05G22690, OMERI05G23480, OMERI06G19730, OMERI07G02070, OMERI07G18460, OMERI07G23380, OMERI07G23450, OMERI08G03930, OMERI08G09730, OMERI08G11390, OMERI08G12650, OMERI08G16770, OMERI09G06010, OMERI09G06280, OMERI09G07440, OMERI09G09130, OMERI09G11470, OMERI10G05880, OMERI11G01570, OMERI11G04380, OMERI11G11600, OMERI11G15110